Pathway: Integrin signaling - Kryptolebias marmoratus (mangrove rivulus)
KEGG pathway kmr04518
Organism: Kryptolebias marmoratus (mangrove rivulus) (Eukaryotes > Animals > Fishes > other Teleostei)
The steps and any description are KEGG's general ones. This genome's genes are matched to them by orthology.

Interactions and regulation (reference wiring, genes placed by orthology):
  Key: -> activation, -| inhibition, => induced expression, =| repressed expression, --- binding, -+- dissociation, ..> indirect effect, -/- lost interaction, ... state change.
  lamc3 group (lamc3, lamb4, lama2, lama1, lama5, lama4, lamb1b, lamb1a, lamb2l, lamb2, lamc1, lamc2, 108239640 [LAMA3_5], 108240365 [LAMB3]) -> the complex of itgb1a/108243855 [ITGB1] + itga3b/108251529 [ITGA3]
  vcam1b -> the complex of itga9 + itgb1a/108243855 [ITGB1]
  fn1a -> the complex of itgb1a/108243855 [ITGB1] + itga5/108246081 [ITGA5]
  fn1a -> the complex of itgav + itgb1a/108243855 [ITGB1]
  col1a1a group (col1a1a, col1a2, col1a1b, col2a1b, col2a1a, col4a2, col4a1, col4a5, col4a6, col4a3, col4a4, col6a3, col6a4a, col6a2, col6a1, col9a3, col9a1b, col9a2, col9a1a, 108245525 [COL4A], 108245526 [COL4A], 108240778 [COL6A], 108243090 [COL9A], zgc:113232) -> the complex of itgb1a/108243855 [ITGB1] + itga1
  lamc3 group -> the complex of itgb1a/108243855 [ITGB1] + itga1
  col1a1a group -> the complex of itga2.2 + itgb1a/108243855 [ITGB1]
  lamc3 group -> the complex of itga2.2 + itgb1a/108243855 [ITGB1]
  chad -> the complex of itga2.2 + itgb1a/108243855 [ITGB1]
  reln -> the complex of itgb1a/108243855 [ITGB1] + itga3b/108251529 [ITGA3]
  thbs4b group (thbs4b, thbs2a, comp, thbs4a, thbs3a, thbs1b, 108249000 [THBS2S], 108236340 [THBS1]) -> the complex of itgb1a/108243855 [ITGB1] + itga3b/108251529 [ITGA3]
  lamc3 group -> the complex of itgb1a/108243855 [ITGB1] + itga6a/108239528 [ITGA6]
  tnn group (tnn, tnr, tnxba, tncb, 108246379 [TN], 108250984 [TN]) -> the complex of itga9 + itgb1a/108243855 [ITGB1]
  vcam1b -> the complex of itgb1a/108243855 [ITGB1] + itga4
  108241457 [C3] -> the complex of 108237264 [ITGAM]/108249108 [ITGAM]/108249115 [ITGAM] + itgb2
  fga/fgb/fgg -> the complex of 108237264 [ITGAM]/108249108 [ITGAM]/108249115 [ITGAM] + itgb2
  fn1a -> the complex of itga8 + itgb1a/108243855 [ITGB1]
  vtnb/vtna -> the complex of itga8 + itgb1a/108243855 [ITGB1]
  tnn group -> the complex of itga8 + itgb1a/108243855 [ITGB1]
  fbn1 -> the complex of itgb1a/108243855 [ITGB1] + itga5/108246081 [ITGA5]
  thbs4b group -> the complex of itgb1a/108243855 [ITGB1] + itga5/108246081 [ITGA5]
  vtnb/vtna -> the complex of itgav + itgb1a/108243855 [ITGB1]
  vtnb/vtna -> the complex of itgav + itgb3a/108248812 [ITGB3]
  fn1a -> the complex of itgav + itgb3a/108248812 [ITGB3]
  vwf -> the complex of itgav + itgb3a/108248812 [ITGB3]
  col1a1a group -> the complex of itga10 + itgb1a/108243855 [ITGB1]
  col1a1a group -> the complex of itga11a/itga11b + itgb1a/108243855 [ITGB1]
  lamc3 group -> the complex of itgb1a/108243855 [ITGB1] + itga7
  lamc3 group -> the complex of itga6a/108239528 [ITGA6] + itgb4
  fn1a -> itga4
  fn1a -> the complex of itgb1a/108243855 [ITGB1] + itga4
  thbs4b group -> the complex of itgb1a/108243855 [ITGB1] + itga4
  vcam1b -> itga4
  108241457 [C3] -> itgb2
  fga/fgb/fgg -> itgb2
  vcam1b -> itgb2
  fga/fgb/fgg -> itgb2
  the complex of npnta + frem2b group (frem2b, frem2a, frem1a, frem1b) + fras1 -> the complex of itga8 + itgb1a/108243855 [ITGB1]
  fn1a -> itgb3a/108248812 [ITGB3]
  vwf -> itgb3a/108248812 [ITGB3]
  thbs4b group -> itgb3a/108248812 [ITGB3]
  fga/fgb/fgg -> itgb3a/108248812 [ITGB3]
  thbs4b group -> the complex of itgav + itgb3a/108248812 [ITGB3]
  vtnb/vtna -> the complex of itgav + itgb5
  fga/fgb/fgg -> the complex of itgav + itgb3a/108248812 [ITGB3]
  tgfb1a -> the complex of itgav + itgb5
  fn1a -> itgb2
  vtnb/vtna -> itgb3a/108248812 [ITGB3]
  fn1a -> the complex of itgb6 + itgav
  tnn group -> the complex of itgb6 + itgav
  fn1a -> the complex of itgb8 + itgav
  tgfb1a -> the complex of itgb6 + itgav
  tgfb1a -> the complex of itgb8 + itgav
  chad group (lamc3, chad, col1a1a, col1a2, col1a1b, col2a1b, col2a1a, col4a2, col4a1, col4a5, col4a6, col4a3, col4a4, col6a3, col6a4a, col6a2, col6a1, col9a3, col9a1b, col9a2, col9a1a, thbs4b, thbs2a, comp, thbs4a, thbs3a, frem2b, frem2a, frem1a, frem1b, fbn1, fga, fgb, fgg, lamb4, fn1a, npnta, lama2, lama1, tnn, tnr, tnxba, tncb, lama5, lama4, lamb1b, lamb1a, lamb2l, lamb2, lamc1, lamc2, reln, tgfb1a, thbs1b, vcam1b, vtnb, vtna, vwf, fras1, 108245525 [COL4A], 108245526 [COL4A], 108240778 [COL6A], 108243090 [COL9A], zgc:113232, 108249000 [THBS2S], 108246379 [TN], 108250984 [TN], 108239640 [LAMA3_5], 108240365 [LAMB3], 108236340 [THBS1], 108241457 [C3], 108243357 [CDH1]) -> the complex of itgb1a group (itgb1a, itgb2, itgb3a, itgb4, itgb5, itgb6, itgb8, 108243855 [ITGB1], 108248812 [ITGB3]) + itga11a group (itga11a, itga11b, itga6a, itga1, itga2.2, itga3b, itga4, itga5, itga7, itga9, zmp:0000001082, itgav, itga10, itga8, 108239528 [ITGA6], 108251529 [ITGA3], 108246081 [ITGA5], 108237264 [ITGAM], 108249108 [ITGAM], 108249115 [ITGAM])
  the complex of itgb1a group + itga11a group -> flna/flnba; tln2b/tln2a/tln1; 108234997 [PXN]; actn1/actn4; fermt2/fermt1/fermt3b; the complex of parvaa/parvb/parvg + lims2/lims1 + ilk/108235923 [ILK]; ptk2aa/108232279 [PTK2]; src/108231632 [SRC]
  108234997 [PXN] -> actb2/actb1/108245850 [ACTB_G1]
  tln2b/tln2a/tln1 -> actb2/actb1/108245850 [ACTB_G1]
  flna/flnba -> actb2/actb1/108245850 [ACTB_G1]
  the complex of parvaa/parvb/parvg + lims2/lims1 + ilk/108235923 [ILK] -> actb2/actb1/108245850 [ACTB_G1]; arhgef6
  arhgef6 -> rac2/rac3b/108239271 [RAC1]; 108235453 [CDC42]/108235454 [CDC42]/108242678 [CDC42]
  108235453 [CDC42]/108235454 [CDC42]/108242678 [CDC42] -> actb2/actb1/108245850 [ACTB_G1] (indirect effect)
  rac2/rac3b/108239271 [RAC1] -> actb2/actb1/108245850 [ACTB_G1] (indirect effect)
  actn1/actn4 -> actb2/actb1/108245850 [ACTB_G1]
  src/108231632 [SRC] -> pik3r2 group (pik3r2, pik3r3b, pik3r1, pik3cd, pik3cb, 108234365 [PIK3R1_2_3], 108238336 [PIK3R1_2_3], 108245882 [PIK3R1_2_3], 108238323 [PIK3CA_B_D], 108238424 [PIK3CA_B_D], zgc:158659)
  pik3r2 group -> akt1 group (akt1, akt2, akt3a, akt3b) (indirect effect)
  akt1 group -> mtor (phosphorylation)
  ptk2aa/108232279 [PTK2] -> pik3r2 group
  ilk/108235923 [ILK] -| gsk3ba (phosphorylation)
  ilk/108235923 [ILK] -> akt1 group (phosphorylation)
  gsk3ba -| ctnnb1/108241224 [CTNNB1] (phosphorylation)
  ctnnb1/108241224 [CTNNB1] -> ccnd1 group (ccnd1, ccnd2a, ccndx, ccnd3, 108233174 [CCND2]) (indirect effect)
  egf group (egf, vegfd, vegfc, hgfb, hgfa, igf1, pdgfab, pdgfba, pgfb, pdgfc, pdgfd, vegfba, vegfab, 108245003 [VEGFC_D], 108228312 [IGF1], 108237947 [PDGFA], 108231808 [VEGFA]) -> egfra group (egfra, erbb2, flt1, kdrl, flt4, igf1ra, igf1rb, kdr, met, pdgfra, pdgfrb, 108250946 [EGFR], 108228837 [PDGFRB])
  egfra group --- nck2a
  nck2a --- lims2/lims1

Genes:
  pik3cd (108236692): phosphatidylinositol 4,5-bisphosphate 3-kinase catalytic subunit delta isoform [K00922; EC 2.7.1.153]
  108238323: phosphatidylinositol 4,5-bisphosphate 3-kinase catalytic subunit alpha isoform [K00922; EC 2.7.1.153]
  108238424: phosphatidylinositol 4,5-bisphosphate 3-kinase catalytic subunit alpha isoform [K00922; EC 2.7.1.153]
  pik3cb (108239366): phosphatidylinositol 4,5-bisphosphate 3-kinase catalytic subunit beta isoform [K00922; EC 2.7.1.153]
  zgc:158659 (108248584): phosphatidylinositol 4,5-bisphosphate 3-kinase catalytic subunit alpha isoform [K00922; EC 2.7.1.153]
  ctnnb1 (108232284): catenin beta 1 [K02105]
  108241224: catenin beta 1 [K02105]
  108234365: phosphatidylinositol 3-kinase regulatory subunit gamma isoform X1 [K02649]
  108238336: phosphatidylinositol 3-kinase regulatory subunit gamma isoform X1 [K02649]
  pik3r2 (108244850): phosphatidylinositol 3-kinase regulatory subunit beta [K02649]
  108245882: phosphatidylinositol 3-kinase regulatory subunit alpha [K02649]
  pik3r3b (108247561): phosphoinositide-3-kinase, regulatory subunit 3b (gamma) isoform X1 [K02649]
  pik3r1 (108250884): phosphatidylinositol 3-kinase regulatory subunit alpha isoform X1 [K02649]
  gsk3ba (108232478): glycogen synthase kinase-3 beta isoform X1 [K03083; EC 2.7.11.26]
  vwf (108230107): von Willebrand factor [K03900]
  fga (108248308): fibrinogen alpha chain [K03903]
  fgb (108248309): fibrinogen beta chain [K03904]
  fgg (108230403): fibrinogen gamma chain [K03905]
  108241457: complement component 3 [K03990]
  egf (108236662): epidermal growth factor [K04357]
  108237947: platelet-derived growth factor subunit A [K04359]
  pdgfab (108247650): platelet-derived growth factor alpha polypeptide b isoform X1 [K04359]
  egfra (108241698): epidermal growth factor receptor [K04361; EC 2.7.10.1]
  108250946: melanoma receptor tyrosine-protein kinase [K04361; EC 2.7.10.1]
  pdgfra (108243392): platelet-derived growth factor receptor alpha [K04363; EC 2.7.10.1]
  108239271: ras-related C3 botulinum toxin substrate 1 [K04392]
  108235453: cell division control protein 42 homolog [K04393]
  108235454: cell division control protein 42 homolog [K04393]
  108242678: cell division control protein 42 homolog [K04393]
  flna (108249180): filamin-A [K04437]
  akt1 (108236811): RAC-alpha serine/threonine-protein kinase [K04456; EC 2.7.11.1]
  akt2 (108238174): RAC-beta serine/threonine-protein kinase [K04456; EC 2.7.11.1]
  akt3a (108244154): RAC-gamma serine/threonine-protein kinase isoform X1 [K04456; EC 2.7.11.1]
  akt3b (108246299): RAC-gamma serine/threonine-protein kinase [K04456; EC 2.7.11.1]
  ccnd1 (108237918): G1/S-specific cyclin-D1 [K04503]
  thbs4b (108231080): thrombospondin-4-B [K04659]
  thbs2a (108234122): thrombospondin-2 isoform X1 [K04659]
  comp (108234395): cartilage oligomeric matrix protein isoform X2 [K04659]
  thbs4a (108234411): thrombospondin-4a [K04659]
  108249000: thrombospondin-2 [K04659]
  thbs3a (108251417): thrombospondin-3a isoform X2 [K04659]
  erbb2 (108248942): receptor tyrosine-protein kinase erbB-2 [K05083; EC 2.7.10.1]
  igf1ra (108230129): insulin-like growth factor 1a receptor [K05087; EC 2.7.10.1]
  igf1rb (108243323): insulin-like growth factor 1b receptor [K05087; EC 2.7.10.1]
  108228837: platelet-derived growth factor receptor beta [K05089; EC 2.7.10.1]
  pdgfrb (108240544): platelet-derived growth factor receptor beta isoform X1 [K05089; EC 2.7.10.1]
  flt1 (108230231): vascular endothelial growth factor receptor 1 isoform X2 [K05096; EC 2.7.10.1]
  kdrl (108231416): vascular endothelial growth factor receptor kdr-like isoform X1 [K05096; EC 2.7.10.1]
  flt4 (108242065): vascular endothelial growth factor receptor 3 isoform X1 [K05097; EC 2.7.10.1]
  kdr (108243429): vascular endothelial growth factor receptor 2 isoform X1 [K05098; EC 2.7.10.1]
  met (108248206): hepatocyte growth factor receptor [K05099; EC 2.7.10.1]
  vegfba (108231395): vascular endothelial growth factor A [K05448]
  108231808: snake venom vascular endothelial growth factor toxin HF [K05448]
  vegfab (108247685): vascular endothelial growth factor Ab isoform X2 [K05448]
  vegfd (108228661): vascular endothelial growth factor C/D [K05449]
  108245003: vascular endothelial growth factor C/D [K05449]
  vegfc (108249909): vascular endothelial growth factor C/D [K05449]
  pdgfc (108236624): platelet derived growth factor C/D [K05450]
  pdgfd (108244637): platelet derived growth factor C/D [K05450]
  108228312: insulin-like growth factor 1 [K05459]
  igf1 (108233311): insulin-like growth factor 1 [K05459]
  hgfb (108229905): hepatocyte growth factor [K05460]
  hgfa (108235047): hepatocyte growth factor a [K05460]
  lamc1 (108229222): laminin, gamma 1 [K05635]
  lamb1b (108233277): laminin, beta 1 [K05636]
  lamb1a (108241880): laminin, beta 1 [K05636]
  lama2 (108233446): laminin, alpha 1/2 [K05637]
  lama1 (108251448): laminin, alpha 1/2 [K05637]
  108243357: cadherin-1-like [K05689]
  actb2 (108236185): actin, cytoplasmic 2 [K05692]
  actb1 (108244554): actin, cytoplasmic 1 [K05692]
  108245850: actin, cytoplasmic-like [K05692]
  actn1 (108235645): actinin alpha 1/4 [K05699]
  actn4 (108248547): actinin alpha 1/4 [K05699]
  108231632: proto-oncogene tyrosine-protein kinase Src isoform X1 [K05704; EC 2.7.10.2]
  src (108237634): proto-oncogene tyrosine-protein kinase Src isoform X1 [K05704; EC 2.7.10.2]
  fn1a (108238549): fibronectin 1a [K05717]
  zmp:0000001082 (108251354): integrin alpha L [K05718]
  108243855: integrin beta 1 [K05719]
  itgb1a (108245194): integrin beta 1 [K05719]
  108232279: focal adhesion kinase 1 isoform X5 [K05725; EC 2.7.10.2]
  ptk2aa (108240385): focal adhesion kinase 1 isoform X1 [K05725; EC 2.7.10.2]
  arhgef6 (108231421): Rho guanine nucleotide exchange factor 6 [K05729]
  108234997: histone-lysine N-methyltransferase 2D isoform X2 [K05760]
  col1a1a (108233705): collagen, type I, alpha 1a isoform X1 [K06236]
  col1a2 (108240667): collagen alpha-2(I) chain isoform X1 [K06236]
  col1a1b (108248231): collagen, type I, alpha 1b [K06236]
  col4a2 (108232443): collagen alpha-2(IV) chain isoform X1 [K06237]
  col4a1 (108232445): collagen alpha-1(IV) chain isoform X2 [K06237]
  108245525: collagen alpha-4(IV) chain [K06237]
  108245526: collagen alpha-5(IV) chain [K06237]
  col4a5 (108247736): collagen alpha-5(IV) chain [K06237]
  col4a6 (108249212): collagen alpha-6(IV) chain [K06237]
  col4a3 (108249250): collagen alpha-5(IV) chain isoform X1 [K06237]
  col4a4 (108251702): collagen alpha-4(IV) chain [K06237]
  col6a3 (108228245): collagen alpha-3(VI) chain isoform X1 [K06238]
  col6a4a (108228270): collagen alpha-6(VI) chain isoform X1 [K06238]
  col6a2 (108238628): collagen alpha-2(VI) chain isoform X1 [K06238]
  col6a1 (108238644): collagen alpha-1(VI) chain [K06238]
  108240778: collagen alpha-2(VI) chain-like isoform X1 [K06238]
  108239640: laminin, alpha 3/5 [K06240]
  lama5 (108248652): laminin, alpha 3/5 [K06240]
  lama4 (108249467): laminin, alpha 4 [K06241]
  lamb2l (108233120): laminin, beta 2 [K06243]
  lamb2 (108233124): laminin, beta 2 [K06243]
  108240365: laminin, beta 3 [K06244]
  lamb4 (108241882): laminin, beta 4 [K06245]
  lamc2 (108249226): laminin, gamma 2 [K06246]
  lamc3 (108231090): laminin, gamma 3 [K06247]
  chad (108229483): chondroadherin [K06248]
  reln (108230060): reelin [K06249; EC 3.4.21.-]
  vtnb (108238902): vitronectin b [K06251]
  vtna (108246043): vitronectin a [K06251]
  tnn (108239580): tenascin-N [K06252]
  tnr (108239657): tenascin-R isoform X1 [K06252]
  tnxba (108241908): tenascin [K06252]
  108246379: tenascin isoform X1 [K06252]
  tncb (108247258): tenascin isoform X1 [K06252]
  108250984: tenascin isoform X1 [K06252]
  tln2b (108230096): talin [K06271]
  tln2a (108237369): talin [K06271]
  tln1 (108242551): talin [K06271]
  108235923: integrin-linked protein kinase [K06272; EC 2.7.11.1]
  ilk (108236879): integrin-linked protein kinase [K06272; EC 2.7.11.1]
  parvaa (108243475): parvin [K06275]
  parvb (108248815): parvin [K06275]
  parvg (108248822): parvin [K06275]
  108237264: integrin alpha-M [K06461]
  108249108: integrin alpha-M-like [K06461]
  108249115: integrin alpha-M-like [K06461]
  itgb2 (108238776): integrin beta 2 [K06464]
  itga1 (108231081): integrin alpha 1 [K06480]
  itga2.2 (108233632): integrin alpha 2 [K06481]
  itga3b (108237256): integrin alpha 3 [K06482]
  108251529: integrin alpha 3 [K06482]
  itga4 (108232366): integrin alpha 4 [K06483]
  itga5 (108237631): integrin alpha 5 [K06484]
  108246081: integrin alpha 5 [K06484]
  108239528: integrin alpha 6 [K06485]
  itga6a (108240809): integrin alpha 6 [K06485]
  itgav (108247800): integrin alpha V [K06487]
  itgb3a (108243758): integrin beta 3 [K06493]
  108248812: integrin beta 3 [K06493]
  itgb4 (108235885): integrin beta 4 [K06525]
  vcam1b (108248662): vascular cell adhesion protein 1b isoform X2 [K06527]
  itga7 (108231634): integrin alpha 7 [K06583]
  itga8 (108242017): integrin alpha 8 [K06584]
  itga9 (108233995): integrin alpha 9 [K06585]
  itga10 (108241153): integrin alpha 10 [K06586]
  itga11a (108234750): integrin alpha 11 [K06587]
  itga11b (108249299): integrin alpha 11 [K06587]
  itgb5 (108238851): integrin beta 5 [K06588]
  itgb6 (108228229): integrin beta 6 [K06589]
  itgb8 (108238900): integrin beta 8 [K06591]
  npnta (108230079): nephronectin [K06824]
  fbn1 (108250681): fibrillin-1 [K06825]
  mtor (108233102): serine/threonine-protein kinase mTOR [K07203; EC 2.7.11.1]
  rac2 (108231305): Ras-related C3 botulinum toxin substrate 2 [K07860]
  rac3b (108245165): Ras-related C3 botulinum toxin substrate 3 [K07861]
  col9a3 (108232130): collagen type IX alpha [K08131]
  col9a1b (108233955): collagen type IX alpha [K08131]
  col9a2 (108242212): collagen type IX alpha [K08131]
  108243090: collagen type IX alpha [K08131]
  zgc:113232 (108243213): collagen type IX alpha [K08131]
  col9a1a (108245310): collagen type IX alpha [K08131]
  108233174: G1/S-specific cyclin-D2-like [K10151]
  ccnd2a (108237544): G1/S-specific cyclin-D2a [K10151]
  ccndx (108237745): cyclin Dx [K10151]
  ccnd3 (108235802): G1/S-specific cyclin-D3 [K10152]
  tgfb1a (108228916): transforming growth factor, beta 1a [K13375]
  thbs1b (108233501): thrombospondin-1 [K16857]
  108236340: thrombospondin-1 [K16857]
  pgfb (108236961): placenta growth factor [K16859]
  fermt1 (108231744): fermitin family homolog 1 [K17082]
  fermt2 (108235927): fermitin family homolog 2 isoform X1 [K17083]
  fermt3b (108231122): fermitin family homolog 3b isoform X1 [K17084]
  pdgfba (108232032): putative mediator of RNA polymerase II transcription subunit 12 [K17386]
  col2a1b (108231621): collagen, type II, alpha 1b isoform X1 [K19719]
  col2a1a (108232082): collagen, type II, alpha 1a isoform X1 [K19719]
  nck2a (108232338): NCK adaptor protein 2 [K19862]
  lims2 (108240439): LIM and senescent cell antigen-like-containing domain protein 2 isoform X1 [K23354]
  lims1 (108250040): LIM and senescent cell antigen-like-containing domain protein 1 isoform X1 [K23354]
  fras1 (108244530): extracelluar matrix protein FRAS1 [K23379]
  frem2b (108235959): FRAS1-related extracelluar matrix protein 1/2 [K23380]
  frem2a (108237041): FRAS1-related extracelluar matrix protein 1/2 [K23380]
  frem1a (108244276): FRAS1-related extracelluar matrix protein 1/2 [K23380]
  frem1b (108245563): FRAS1-related extracelluar matrix protein 1/2 [K23380]
  flnba (108244931): filamin-B [K27392]
